Response to submergence

Organism: Oryza minuta
Source: Plant Reactome R-OMI-9030860; GO: response to water (GO:0009415)

Inferred computationally, by protein orthology, from the curated rice pathway; names of forms and residue numbers follow that pathway's proteins.

Parent pathway: Responses to stimuli: abiotic stimuli and stresses
Child pathways:
- Underwater shoot and internode elongation

Participating genes (sub-pathways included) (16): MiLcomp12275_c0_seq1, MiLcomp12275_c0_seq2, MiLcomp126652_c0_seq1, MiLcomp136636_c0_seq1, MiLcomp136636_c0_seq2, MiLcomp136636_c0_seq5, MiLcomp136636_c0_seq6, MiLcomp137704_c0_seq1, MiLcomp137704_c0_seq2, MiLcomp140223_c1_seq1, MiLcomp140223_c1_seq2, MiLcomp140223_c1_seq3, MiLcomp140223_c1_seq4, MiLcomp140223_c1_seq5, MiLcomp140223_c1_seq6, MiLcomp140223_c1_seq7